EMBL GEMs Brachybacterium squillarum M 6 3: Fatty Acid Degradation
Organism: Brachybacterium squillarum M 6 3
3 reactions and 2 genes.
The model file names no subsystems; reactions are grouped by the subsystem or pathway that their identifiers have in BiGG, VMH, KEGG or MetaCyc, so a group may be only a fragment of its pathway.

reaction | equation | compartment | EC | gene rule | PMID
ACOAD1: Acyl-CoA dehydrogenase (butanoyl-CoA) | Crotonoyl-CoA + H+ + NADH -> Butanoyl-CoA + NAD+ | cytosol | 1.3.99.2 | WP_010534070.1 | -
ACOAD2: Acyl-CoA dehydrogenase (hexanoyl-CoA) | H+ + Trans-Hex-2-enoyl-CoA + NADH -> Hexanoyl-CoA (n-C6:0CoA) + NAD+ | cytosol | 1.3.1.44 | WP_010534070.1 | -
FACOAL140: Fatty acid  CoA ligase  tetradecanoate | ATP + CoA + Tetradecanoate (n-C14:0) -> AMP + Diphosphate + Tetradecanoyl-CoA (n-C14:0CoA) | cytosol | - | WP_010533774.1 | -